Coenzyme F420 biosynthesis in Halomonas icarae

Class: Cofactor biosynthesis. Proteins placed by automatic annotation (unreviewed entries).

Member: 3-phospho-D-glycerate guanylyltransferase (EC 2.7.7.106). Genes: cofC (GRB80_10935, A0A7X4W1N1)
  (2R)-3-phosphoglycerate + GTP + H(+) = 3-[(R)-glyceryl]-diphospho-5'-guanosine + diphosphate [RHEA:63440]
